Organism: Lonicera japonica
Source: MapMan bin assignment (PLAZA 5.0)

Genes assigned to this bin (1):
- Lj9A658G61

MapMan bin: RNA biosynthesis > organelle machinery > RNA polymerase activities > plastid-encoded RNA polymerase (PEP) complex > essential co-factor components > component PAP10/TrxZ
Identifier: 15.6.1.2.2.10
Parent bin: RNA biosynthesis > organelle machinery > RNA polymerase activities > plastid-encoded RNA polymerase (PEP) complex > essential co-factor components
